# Degradation of flavonoids - Amycolatopsis mongoliensis
KEGG pathway amog00946
Organism: Amycolatopsis mongoliensis (Prokaryotes > Bacteria > Actinomycetota > Amycolatopsis)
The steps and any description are KEGG's general ones. This genome's genes are matched to them by orthology.
Class: Metabolism > Biosynthesis of other secondary metabolites

Flavonoids are polyphenolic compounds with the C6-C3-C6 skeleton structure. Natural flavonoids, including their O-glycoside and C-glycoside forms, are synthesized as plant secondary metabolites and thus ubiquitously found in foods of plant origin. Because of the potential health benefits of dietary flavonoids, there has been much interest in characterizing the involvement of gut microbiome and identifying key metabolites and their interactions. For example, equol metabolized from soy products is known to have estrogenic activity.

Reactions
* Daidzin => Daidzein. Daidzin + H2O <=> Daidzein + beta-D-Glucose (R13051, EC 3.2.1.21). Catalysed by beta-glucosidase: QRX60_02100, QRX60_04785, QRX60_15585, QRX60_21805, QRX60_29670, QRX60_30710, QRX60_31275, QRX60_35905, QRX60_42470, QRX60_43045, QRX60_44280; beta-glucosidase: QRX60_04775, QRX60_11060, QRX60_16875, QRX60_18745, QRX60_25945, QRX60_31280, QRX60_40200, QRX60_43215, QRX60_43630.
* Genistin => Genistein. Genistin + H2O <=> Genistein + beta-D-Glucose (R13052, EC 3.2.1.21). Catalysed by beta-glucosidase: QRX60_02100, QRX60_04785, QRX60_15585, QRX60_21805, QRX60_29670, QRX60_30710, QRX60_31275, QRX60_35905, QRX60_42470, QRX60_43045, QRX60_44280; beta-glucosidase: QRX60_04775, QRX60_11060, QRX60_16875, QRX60_18745, QRX60_25945, QRX60_31280, QRX60_40200, QRX60_43215, QRX60_43630.
* Rutin => Isoquercitrin. Rutin + H2O <=> Isoquercitrin + beta-L-Rhamnose (R13063, EC 3.2.1.40). Catalysed by alpha-L-rhamnosidase: QRX60_39615, QRX60_43150.
* Isoquercitrin => Quercetin. Isoquercitrin + H2O <=> Quercetin + beta-D-Glucose (R13065, EC 3.2.1.21). Catalysed by beta-glucosidase: QRX60_02100, QRX60_04785, QRX60_15585, QRX60_21805, QRX60_29670, QRX60_30710, QRX60_31275, QRX60_35905, QRX60_42470, QRX60_43045, QRX60_44280; beta-glucosidase: QRX60_04775, QRX60_11060, QRX60_16875, QRX60_18745, QRX60_25945, QRX60_31280, QRX60_40200, QRX60_43215, QRX60_43630.
* Naringin => Naringenin 7-O-beta-D-glucoside. Naringin + H2O <=> Naringenin 7-O-beta-D-glucoside + beta-L-Rhamnose (R13064, EC 3.2.1.40). Catalysed by alpha-L-rhamnosidase: QRX60_39615, QRX60_43150.
* Naringenin 7-O-beta-D-glucoside => Naringenin. Naringenin 7-O-beta-D-glucoside + H2O <=> Naringenin + beta-D-Glucose (R13081, EC 3.2.1.21). Catalysed by beta-glucosidase: QRX60_02100, QRX60_04785, QRX60_15585, QRX60_21805, QRX60_29670, QRX60_30710, QRX60_31275, QRX60_35905, QRX60_42470, QRX60_43045, QRX60_44280; beta-glucosidase: QRX60_04775, QRX60_11060, QRX60_16875, QRX60_18745, QRX60_25945, QRX60_31280, QRX60_40200, QRX60_43215, QRX60_43630.
